Organism: Phormidium tenue NIES-30. Proteins placed by automatic annotation (unreviewed entries).

Member: preQ1 synthase (EC 1.7.1.13). Genes: queF (NIES30_05750, A0A1U7J9R4)
  7-aminomethyl-7-carbaguanine + 2 NADP(+) = 7-cyano-7-carbaguanine + 2 NADPH + 3 H(+) [RHEA:13409]
Member: tRNA-guanosine(34) preQ1 transglycosylase (EC 2.4.2.29). Genes: tgt (NIES30_11865, A0A1U7J5H8)
  7-aminomethyl-7-carbaguanine + guanosine(34) in tRNA = 7-aminomethyl-7-carbaguanosine(34) in tRNA + guanine [RHEA:24104]
Member: S-adenosylmethionine:tRNA ribosyltransferase-isomerase (EC 2.4.99.17). Genes: queA (NIES30_18515, A0A1U7J1V5)
  7-aminomethyl-7-carbaguanosine(34) in tRNA + S-adenosyl-L-methionine = epoxyqueuosine(34) in tRNA + adenine + L-methionine + 2 H(+) [RHEA:32155]
Member: epoxyqueuosine reductase (EC 1.17.99.6). Genes: queG (NIES30_15715, A0A1U7J2W7)
  epoxyqueuosine(34) in tRNA + AH2 = queuosine(34) in tRNA + A + H2O [RHEA:32159]

Pathway: tRNA-queuosine biosynthesis (trna modification) in Phormidium tenue NIES-30.
